# SIGLEC10
Organism: Bos taurus

Receptors in cell-cell communication lists:
1. AOC3 (Amine oxidase [copper-containing] 3): listed by ConnectomeDB2025; inferred from the human pair; PMID 19861682